Organism: Metarhizium anisopliae BRIP 53293. Proteins placed by automatic annotation (unreviewed entries).

Sub-pathway: betaine aldehyde from choline (monooxygenase route)
Step 1 of 1: choline monooxygenase (EC 1.14.15.7). Genes: H634G_10022 (A0A0D9NQ18), H634G_08463 (A0A0D9NQN2), H634G_08389 (A0A0D9NQT6)
  choline + 2 reduced [2Fe-2S]-[ferredoxin] + O2 + 2 H(+) = betaine aldehyde hydrate + 2 oxidized [2Fe-2S]-[ferredoxin] + H2O [RHEA:17769]

Pathway: betaine biosynthesis via choline pathway (amine and polyamine biosynthesis) in Metarhizium anisopliae BRIP 53293.
